Organism: Nitrosotalea devaniterrae. Proteins placed by automatic annotation (unreviewed entries).

Member: fructose-bisphosphatase (EC 3.1.3.11). Genes: fbp (NDEV_1055, A0A128A387)
  beta-D-fructose 1,6-bisphosphate + H2O = beta-D-fructose 6-phosphate + phosphate [RHEA:11064]
Member: triose-phosphate isomerase (EC 5.3.1.1). Genes: tpiA (NDEV_0827, A0A128A2N3)
  D-glyceraldehyde 3-phosphate = dihydroxyacetone phosphate [RHEA:18585]
Member: phosphoenolpyruvate carboxykinase (ATP) (EC 4.1.1.49). Genes: pckA (NDEV_0339, A0A128A175)
  oxaloacetate + ATP = phosphoenolpyruvate + ADP + CO2 [RHEA:18617]

Pathway: gluconeogenesis (carbohydrate biosynthesis) in Nitrosotalea devaniterrae.
